# Chromatin organisation > organelle machinery

Organism: Oryza sativa Japonica Group
Source: MapMan bin assignment (MapMan store resource 541)

Chromatin organisation > organelle machinery > SWI-B chromatin-remodeling complexes (4):
- LOC4352303 (upstream activation factor subunit spp27)
- LOC4334190 (upstream activation factor subunit UAF30)
- LOC4328187 (upstream activation factor subunit spp27)
- LOC107275975 (upstream activation factor subunit spp27)

Chromatin organisation > organelle machinery > plastid nucleoid-associated activities (2):
LOC4333169, LOC4352388

Chromatin organisation > organelle machinery > DNA homeostasis (2):
- LOC4332575 (exonuclease DPD1, chloroplastic/mitochondrial)
- LOC4337047 (exonuclease DPD1, chloroplastic/mitochondrial)

Identifier: 12.7
Parent bin: Chromatin organisation
Child terms with annotated genes: Chromatin organisation > organelle machinery > SWI-B chromatin-remodeling complexes (4); Chromatin organisation > organelle machinery > plastid nucleoid-associated activities (2); Chromatin organisation > organelle machinery > DNA homeostasis (2)
